Coenzyme metabolism > chlorophyll metabolism > chlorophyll biosynthesis > chlorophyll synthase (CHLG)
Ceratophyllum demersum, MapMan bin assignment (PLAZA 5.0)

Identifier: 7.13.1.5
Parent bin: Coenzyme metabolism > chlorophyll metabolism > chlorophyll biosynthesis

Genes assigned to this bin (3):
- CDE04G2983
- CDE04G1685
- CDE08G0537
